NAD(+) biosynthesis in Chryseobacterium fistulae

Class: Cofactor biosynthesis. Proteins placed by automatic annotation (unreviewed entries).

Sub-pathway: iminoaspartate from L-aspartate (oxidase route)
Step 1 of 1: L-aspartate oxidase (EC 1.4.3.16). Genes: nadB (CHRY9393_01100, A0A6N4XU27)
  L-aspartate + O2 = iminosuccinate + H2O2 [RHEA:25876]

Sub-pathway: nicotinate D-ribonucleotide from nicotinate
Step 1 of 1: nicotinate phosphoribosyltransferase (EC 6.3.4.21). Genes: pncB2 (CHRY9393_01971, A0A6N4XP95)
  5-phospho-alpha-D-ribose 1-diphosphate + nicotinate + ATP + H2O = nicotinate beta-D-ribonucleotide + ADP + phosphate + diphosphate [RHEA:36163]

Sub-pathway: deamido-NAD(+) from nicotinate D-ribonucleotide
Step 1 of 1: nicotinate-nucleotide adenylyltransferase (EC 2.7.7.18). Genes: nadD (CHRY9393_00927, A0A6N4XTK7)
  nicotinate beta-D-ribonucleotide + ATP + H(+) = deamido-NAD(+) + diphosphate [RHEA:22860]

Sub-pathway: NAD(+) from deamido-NAD(+) (ammonia route)
Step 1 of 1: NAD(+) synthase (EC 6.3.1.5). Genes: nadE (CHRY9393_01322, A0A6N4XUP8)
  deamido-NAD(+) + NH4(+) + ATP = AMP + diphosphate + NAD(+) + H(+) [RHEA:21188]

Sub-pathway: quinolinate from iminoaspartate
Step 1 of 1: quinolinate synthase (EC 2.5.1.72). Genes: nadA (CHRY9393_03504, A0A6N4XYB4)
  iminosuccinate + dihydroxyacetone phosphate = quinolinate + phosphate + 2 H2O + H(+) [RHEA:25888]

Not placed at a step:
Other members. Genes: nadC (CHRY9393_01099, A0A6N4XT60)
